# Protein homeostasis > ubiquitin-proteasome system > ubiquitin-fold protein deconjugation > UFM deconjugation

Organism: Beta vulgaris
Source: MapMan bin assignment (PLAZA 5.0)

Protein homeostasis > ubiquitin-proteasome system > ubiquitin-fold protein deconjugation > UFM deconjugation > UFM1-specific protease (1):
EL10Ac7g18048

Identifier: 19.2.3.4
Parent bin: Protein homeostasis > ubiquitin-proteasome system > ubiquitin-fold protein deconjugation
Child terms with annotated genes: Protein homeostasis > ubiquitin-proteasome system > ubiquitin-fold protein deconjugation > UFM deconjugation > UFM1-specific protease (1)
